Wybutosine-tRNA(Phe) biosynthesis in Sapajus apella

Class: tRNA modification. Proteins placed by automatic annotation (unreviewed entries).

Member: tRNA 4-demethylwyosine synthase (AdoMet-dependent) (EC 4.1.3.44). Genes: LOC116540884 (A0A6J3GQT5)
  N(1)-methylguanosine(37) in tRNA(Phe) + pyruvate + S-adenosyl-L-methionine = 4-demethylwyosine(37) in tRNA(Phe) + 5'-deoxyadenosine + L-methionine + CO2 + H2O [RHEA:36347]
Member: tRNA(Phe) 7-[(3-amino-3-carboxypropyl)-4-demethylwyosine(37)-N(4)]-methyltransferase (EC 2.1.1.282). Genes: TYW3 (A0A6J3JC05)
  4-demethyl-7-[(3S)-3-amino-3-carboxypropyl]wyosine(37) in tRNA(Phe) + S-adenosyl-L-methionine = 7-[(3S)-3-amino-3-carboxypropyl]wyosine(37) in tRNA(Phe) + S-adenosyl-L-homocysteine + H(+) [RHEA:36635]
Member: tRNA(Phe) {7-[3-amino-3-(methoxycarbonyl)propyl]wyosine(37)-N}-methoxycarbonyltransferase (EC 2.3.1.231); tRNA(Phe) [7-(3-amino-3-carboxypropyl)wyosine(37)-O]-methyltransferase (EC 2.1.1.290). Genes: LCMT2 (A0A6J3JGE8)
  7-[(3S)-(3-amino-3-methoxycarbonyl)propyl]wyosine(37) in tRNA(Phe) + S-adenosyl-L-methionine + CO2 = wybutosine(37) in tRNA(Phe) + S-adenosyl-L-homocysteine + 2 H(+) [RHEA:37119]
  7-[(3S)-3-amino-3-carboxypropyl]wyosine(37) in tRNA(Phe) + S-adenosyl-L-methionine = 7-[(3S)-(3-amino-3-methoxycarbonyl)propyl]wyosine(37) in tRNA(Phe) + S-adenosyl-L-homocysteine [RHEA:36903]
